Os02g0153400
Organism: Oryza sativa Japonica Group

Ligands in cell-cell communication lists:
Os01g0955000: listed by PlantPhoneDB; from orthologs